Malonyl-CoA biosynthesis in [Clostridium] innocuum 2959

Class: Lipid metabolism. Proteins placed by automatic annotation (unreviewed entries).

Sub-pathway: malonyl-CoA from acetyl-CoA
Step 1 of 1: biotin carboxylase (EC 6.3.4.14). Genes: HMPREF1094_03789 (N9WBD0)
  N(6)-biotinyl-L-lysyl-[protein] + hydrogencarbonate + ATP = N(6)-carboxybiotinyl-L-lysyl-[protein] + ADP + phosphate + H(+) [RHEA:13501]
Step 1 of 1: acetyl-CoA carboxytransferase (EC 2.1.3.15). Genes: accA (HMPREF1094_03791, N9V2Y8), accD (HMPREF1094_03790, N9WMD3)
  N(6)-carboxybiotinyl-L-lysyl-[protein] + acetyl-CoA = N(6)-biotinyl-L-lysyl-[protein] + malonyl-CoA [RHEA:54728]
